Organism: Phyllostachys edulis
Source: MapMan bin assignment (PLAZA 5.0)

Nicotinamidase (3):
PH02Gene14031, PH02Gene22602, PH02Gene28089

Nicotinate phosphoribosyltransferase (4):
PH02Gene08326 PH02Gene16454 PH02Gene36182 PH02Gene48157

MapMan bin: Coenzyme metabolism > NAD/NADP biosynthesis > Preiss-Handler salvage pathway
Identifier: 7.9.2
Parent bin: Coenzyme metabolism > NAD/NADP biosynthesis
Child terms with annotated genes: Coenzyme metabolism > NAD/NADP biosynthesis > Preiss-Handler salvage pathway > nicotinamidase (NIC) (3); Coenzyme metabolism > NAD/NADP biosynthesis > Preiss-Handler salvage pathway > nicotinate phosphoribosyltransferase (NAPRT) (4)
